Gluconeogenesis in Hartmannibacter diazotrophicus

Class: Carbohydrate biosynthesis. Proteins placed by automatic annotation (unreviewed entries).

Member: glucose-6-phosphate isomerase (EC 5.3.1.9). Genes: pgi (HDIA_2737, A0A2C9D820)
  alpha-D-glucose 6-phosphate = beta-D-fructose 6-phosphate [RHEA:11816]
Member: triose-phosphate isomerase (EC 5.3.1.1). Genes: tpiA (HDIA_1522, A0A2C9D4A7)
  D-glyceraldehyde 3-phosphate = dihydroxyacetone phosphate [RHEA:18585]
Member: phosphoenolpyruvate carboxykinase (ATP) (EC 4.1.1.49). Genes: pckA (HDIA_4744, A0A2C9DED6)
  oxaloacetate + ATP = phosphoenolpyruvate + ADP + CO2 [RHEA:18617]
Member: pyruvate carboxylase (EC 6.4.1.1). Genes: cfiB (HDIA_4026, A0A2C9DB92)
  hydrogencarbonate + pyruvate + ATP = oxaloacetate + ADP + phosphate + H(+) [RHEA:20844]
